Protein biosynthesis > organelle machinery > plastidial ribosome > small ribosomal subunit proteome > component psRPS21 or mtRPS21
Setaria italica, MapMan bin assignment (PLAZA 5.0)

Identifier: 17.7.2.2.21
Parent bin: Protein biosynthesis > organelle machinery > plastidial ribosome > small ribosomal subunit proteome

Genes assigned to this bin (2):
- Seita.1G056700
- Seita.6G081100
